Methionine biosynthesis in Parvicella tangerina AS29M-1

Genome GCF_907165195.1 (Bacteroidota); 6 of 10 orthologous groups present.

- ThrA, Homoserine dehydrogenase (COG0460; EC 1.1.1.3): NYQ84_RS01720 (WP_258540587.1, 799 aa)
  (1) L-homoserine + NAD(+) = L-aspartate 4-semialdehyde + NADH + H(+). (2) L-homoserine + NADP(+) = L-aspartate 4-semialdehyde + NADPH + H(+)
- MetC, Cystathionine gamma-synthase (COG0626; EC 2.5.1.48): NYQ84_RS01735 (WP_258540590.1, 391 aa), NYQ84_RS08105 (WP_258541829.1, 611 aa), NYQ84_RS11965 (WP_258542651.1, 379 aa)
  O-succinyl-L-homoserine + L-cysteine = L,L-cystathionine + succinate + H(+)
- MET2, Homoserine O-acetyltransferase (COG2021; EC 2.3.1.31): NYQ84_RS01730 (WP_258540589.1, 332 aa)
  L-homoserine + acetyl-CoA = O-acetyl-L-homoserine + CoA
- MetH1, Methionine synthase I (cobalamin-dependent), methyltransferase domain (COG0646; EC 2.1.1.13): NYQ84_RS00110 (WP_258540270.1, 332 aa)
  (6S)-5-methyl-5,6,7,8-tetrahydrofolate + L-homocysteine = (6S)-5,6,7,8-tetrahydrofolate + L-methionine
- MetH2, Methionine synthase I, cobalamin-binding domain (COG1410; EC 2.1.1.13): NYQ84_RS01760 (WP_258540595.1, 901 aa)
  (6S)-5-methyl-5,6,7,8-tetrahydrofolate + L-homocysteine = (6S)-5,6,7,8-tetrahydrofolate + L-methionine
- MetK, S-adenosylmethionine synthetase (COG0192; EC 2.5.1.6): NYQ84_RS06980 (WP_258541606.1, 417 aa)
  L-methionine + ATP + H2O = S-adenosyl-L-methionine + phosphate + diphosphate
Not found in this genome: MetA (COG1897), MET17 (COG2873), MetE (COG0620), MetK2 (COG1812)
